Organism: Saitoella complicata NRRL Y-17804. Proteins placed by automatic annotation (unreviewed entries).

Sub-pathway: N(2)-formyl-N(1)-(5-phospho-D-ribosyl)glycinamide from N(1)-(5-phospho-D-ribosyl)glycinamide (10-formyl THF route)
Step 1 of 1: phosphoribosylglycinamide formyltransferase 1 (EC 2.1.2.2). Genes: G7K_4764-t1 (A0A0E9NLT3), G7K_5215-t1 (A0A0E9NMN3)
  N(1)-(5-phospho-beta-D-ribosyl)glycinamide + (6R)-10-formyltetrahydrofolate = N(2)-formyl-N(1)-(5-phospho-beta-D-ribosyl)glycinamide + (6S)-5,6,7,8-tetrahydrofolate + H(+) [RHEA:15053]

Sub-pathway: 5-amino-1-(5-phospho-D-ribosyl)imidazole from N(2)-formyl-N(1)-(5-phospho-D-ribosyl)glycinamide
Step 1 of 2: phosphoribosylformylglycinamidine synthase (EC 6.3.5.3). Genes: G7K_6393-t1 (A0A0E9NR27)
  N(2)-formyl-N(1)-(5-phospho-beta-D-ribosyl)glycinamide + L-glutamine + ATP + H2O = 2-formamido-N(1)-(5-O-phospho-beta-D-ribosyl)acetamidine + L-glutamate + ADP + phosphate + H(+) [RHEA:17129]
Step 2 of 2: phosphoribosylformylglycinamidine cyclo-ligase (EC 6.3.3.1); phosphoribosylamine--glycine ligase (EC 6.3.4.13). Genes: G7K_0144-t1 (A0A0E9N7Y2)
  2-formamido-N(1)-(5-O-phospho-beta-D-ribosyl)acetamidine + ATP = 5-amino-1-(5-phospho-beta-D-ribosyl)imidazole + ADP + phosphate + H(+) [RHEA:23032]
  5-phospho-beta-D-ribosylamine + glycine + ATP = N(1)-(5-phospho-beta-D-ribosyl)glycinamide + ADP + phosphate + H(+) [RHEA:17453]

Sub-pathway: 5-amino-1-(5-phospho-D-ribosyl)imidazole-4-carboxylate from 5-amino-1-(5-phospho-D-ribosyl)imidazole (carboxylase route)
Step 1 of 1: phosphoribosylaminoimidazole carboxylase (EC 4.1.1.21). Genes: G7K_4029-t1 (A0A0E9NJ56)
  5-amino-1-(5-phospho-D-ribosyl)imidazole-4-carboxylate + H(+) = 5-amino-1-(5-phospho-beta-D-ribosyl)imidazole + CO2 [RHEA:10792]

Sub-pathway: 5-amino-1-(5-phospho-D-ribosyl)imidazole-4-carboxamide from 5-amino-1-(5-phospho-D-ribosyl)imidazole-4-carboxylate
Step 2 of 2: adenylosuccinate lyase (EC 4.3.2.2). Genes: G7K_1100-t1 (A0A0E9NAJ8)
  (2S)-2-[5-amino-1-(5-phospho-beta-D-ribosyl)imidazole-4-carboxamido]succinate = 5-amino-1-(5-phospho-beta-D-ribosyl)imidazole-4-carboxamide + fumarate [RHEA:23920]
  N(6)-(1,2-dicarboxyethyl)-AMP = fumarate + AMP [RHEA:16853]

Not placed at a step:
Other members. Genes: G7K_1323-t1 (A0A0E9NBN5), G7K_1955-t1 (A0A0E9NDF2), G7K_4422-t1 (A0A0E9NK86)

Pathway: IMP biosynthesis via de novo pathway (purine metabolism) in Saitoella complicata NRRL Y-17804.
